# Ascorbate and aldarate metabolism - Acetobacter ghanensis
KEGG pathway aghn00053
Organism: Acetobacter ghanensis (Prokaryotes > Bacteria > Alphaproteobacteria > Acetobacter)
Projected from a reference pathway through KEGG orthologs, so not all of it need apply to this organism.
Only part of this genome's gene assignments is listed here.
Class: Metabolism > Carbohydrate metabolism

[Reactions]
* L-Gulonate <=> L-Gulono-1,4-lactone. L-Gulono-1,4-lactone + H2O <=> L-Gulonate (R02933, EC 3.1.1.17). Catalysed by gluconolactonase: AGA_1115.
